Organism: Photorhabdus khanii NC19. Proteins placed by automatic annotation (unreviewed entries).

Sub-pathway: isocitrate from oxaloacetate
Step 1 of 2: citrate synthase (unknown stereospecificity) (EC 2.3.3.16); citrate (Si)-synthase (EC 2.3.3.1). Genes: PTE_04537 (W3V2F5)
  oxaloacetate + acetyl-CoA + H2O = citrate + CoA + H(+) [RHEA:16845]
Step 1 of 2: citrate synthase (unknown stereospecificity) (EC 2.3.3.16); citrate (Si)-synthase (EC 2.3.3.1); 2-methylcitrate synthase (EC 2.3.3.5). Genes: PTE_00527 (W3VC07)
  oxaloacetate + acetyl-CoA + H2O = citrate + CoA + H(+) [RHEA:16845]
  propanoyl-CoA + oxaloacetate + H2O = (2S,3S)-2-methylcitrate + CoA + H(+) [RHEA:23780]
Step 2 of 2: aconitate hydratase (EC 4.2.1.3). Genes: PTE_02603 (W3V497)
  citrate = D-threo-isocitrate [RHEA:10336]
Step 2 of 2: aconitate hydratase (EC 4.2.1.3); 2-methylisocitrate dehydratase (EC 4.2.1.99). Genes: PTE_00458 (W3VDW6)
  citrate = D-threo-isocitrate [RHEA:10336]
  (2S,3R)-3-hydroxybutane-1,2,3-tricarboxylate = 2-methyl-cis-aconitate + H2O [RHEA:17941]

Sub-pathway: succinate from succinyl-CoA (ligase route)
Step 1 of 1: succinate--CoA ligase (ADP-forming) (EC 6.2.1.5); succinate--CoA ligase (GDP-forming) (EC 6.2.1.4). Genes: sucC (PTE_04544, W3V0G9), sucD (PTE_04545, W3V0I7)
  succinate + ATP + CoA = succinyl-CoA + ADP + phosphate [RHEA:17661]
  GTP + succinate + CoA = succinyl-CoA + GDP + phosphate [RHEA:22120]

Sub-pathway: fumarate from succinate (eukaryal route)
Step 1 of 1: succinate dehydrogenase (EC 1.3.5.1). Genes: PTE_04540 (W3V0I3)
  a quinone + succinate = fumarate + a quinol [RHEA:40523]

Sub-pathway: (S)-malate from fumarate
Step 1 of 1: fumarate hydratase (EC 4.2.1.2). Genes: fumC (PTE_02688, W3V4H0)
  (S)-malate = fumarate + H2O [RHEA:12460]

Not placed at a step:
Other members. Genes: PTE_04539 (W3V0G3)

Pathway: tricarboxylic acid cycle (carbohydrate metabolism) in Photorhabdus khanii NC19.
